Organism: Kryptolebias marmoratus. Proteins placed by automatic annotation (unreviewed entries).

Sub-pathway: dimethylallyl diphosphate from isopentenyl diphosphate
Step 1 of 1: isopentenyl-diphosphate Delta-isomerase (EC 5.3.3.2). Genes: ENSKMAG00000013893.1 (A0A3Q3AQR3)
  isopentenyl diphosphate = dimethylallyl diphosphate [RHEA:23284]

Pathway: dimethylallyl diphosphate biosynthesis (isoprenoid biosynthesis) in Kryptolebias marmoratus.
